EMBL GEMs Bradyrhizobium oligotrophicum S58: Glycerolipid metabolism
Organism: Bradyrhizobium oligotrophicum S58
3 reactions and 4 genes.
The model file names no subsystems; reactions are grouped by the subsystem or pathway that their identifiers have in BiGG, VMH, KEGG or MetaCyc, so a group may be only a fragment of its pathway.

1. Alcohol dehydrogenase  glycerol  NADP (ALCD19y), EC 1.1.1.72
   D-Glyceraldehyde + H+ + NADPH → Glycerol + NADP+  (cytosol)
   Genes: S58_RS17505

2. Dihydroxyacetone kinase (DHAK), EC 2.7.1.29
   ATP + Dihydroxyacetone → ADP + Dihydroxyacetone phosphate + H+  (cytosol)
   Genes: WP_015664092.1

3. D-Glyceraldehyde dehydrogenase (GLYALDDr), EC 1.2.1.3
   D-Glyceraldehyde + H2O + NAD+ → (R)-Glycerate + 2 H+ + NADH  (cytosol)
   Genes: adh or S58_RS20320

Genes: S58_RS17505, WP_015664092.1, adh, S58_RS20320